Organism: Corchorus capsularis

Inferred computationally, by protein orthology, from the curated rice pathway; names of forms and residue numbers follow that pathway's proteins.

Steps, following the curated links (steps without a link are placed after those that make their inputs):

Reaction 1: Branched-chain amino acid aminotransferase
Inputs: 2OG + L-Val
Outputs: KIV + L-Glu
Compartment: cytosol
Catalysed by: Homologues of aminotransferase domain containing protein (LOC_OS05G48450.1), branched-chain-amino-acid:2-oxoglutarate transaminase activity (EC 2.6.1.42)
Where:
  2OG = 2-oxoglutarate(2-)
  L-Val = L-valine zwitterion
  KIV = 3-methyl-2-oxobutanoate
  L-Glu = L-glutamate(1-)
  Homologues of aminotransferase domain containing protein (LOC_OS05G48450.1) = any of CCACVL1_26577, CCACVL1_30169
Follows, from another pathway: dihydroxy-acid dehydratase
Followed by: step 2

Reaction 2: 3-methyl-2-oxobutanoate hydroxymethyltransferase
Inputs: 5,10-methylene-THF + KIV + H2O
Outputs: 2-dehydropantoate + THF
Compartment: cytosol
Catalysed by: CCACVL1_21798, 3-methyl-2-oxobutanoate hydroxymethyltransferase activity (EC 2.1.2.11)
Where:
  5,10-methylene-THF = (6R)-5,10-methylenetetrahydrofolic acid
  2-dehydropantoate = 2-dehydropantoic acid
  THF = (6S)-5,6,7,8-tetrahydrofolate(2-)

Reaction 3: Pantoate--beta-alanine ligase
Inputs: L-pantoate + b-Ala + ATP
Outputs: PanK + PPi + AMP
Compartment: cytosol
Catalysed by: CCACVL1_08124, pantoate-beta-alanine ligase activity (EC 6.3.2.1)
Where:
  L-pantoate = (R)-pantoate
  b-Ala = beta-alanine zwitterion
  PanK = (R)-pantothenate
Leads on, in another pathway, to: Pantothenate kinase

Members (4): CCACVL1_08124, CCACVL1_21798, CCACVL1_26577, CCACVL1_30169

Name of the pathway: Pantothenate biosynthesis I
Plant Reactome R-CCP-1119496; GO: pantothenate biosynthetic process (GO:0015940)

Parent pathway: Cofactor biosyntheses